# Efferocytosis - Plasmodium vinckei vinckei
KEGG pathway pvv04148
Organism: Plasmodium vinckei vinckei (Eukaryotes > Protists > Alveolates > Apicomplexans)
Genes are placed on KEGG's reference pathway by orthology. The organism may not use every step.
Class: Cellular Processes > Transport and catabolism

Interactions and regulation (reference wiring, genes placed by orthology)
- PVVCY_1100270 [VPS11] group (PVVCY_1100270 [VPS11], PVVCY_1405650 [VPS16], PVVCY_1400990 [VPS18], PVVCY_0803360 [VPS33A]) binds PVVCY_0401930 [RAB7A].

Genes
- PVVCY_0901250: mitogen-activated protein kinase 2, putative [K04371; EC 2.7.11.24]
- PVVCY_0903200: LEM3/CDC50 family protein, putative [K26935]
- PVVCY_0601730: LEM3/CDC50 family protein, putative [K26935]
- PVVCY_0501390: LEM3/CDC50 family protein, putative [K26935]
- PVVCY_1100270: vacuolar protein sorting-associated protein 11, putative [K20179]
- PVVCY_1405650: vacuolar protein sorting-associated protein 16, putative [K20180]
- PVVCY_1400990: vacuolar protein sorting-associated protein 18, putative [K20181]
- PVVCY_0803360: vacuolar protein sorting-associated protein 33, putative [K20182]
- PVVCY_0401930: ras-related protein RAB7, putative [K07897; EC 3.6.5.2]
- PVVCY_0401590: arginase, putative [K01476; EC 3.5.3.1]
- PVVCY_1300510: ubiquinol-cytochrome c reductase iron-sulfur subunit, putative [K00411; EC 7.1.1.8]
